Urea cycle in Acinetobacter junii CIP 64 5
Subsystem of AGORA2 Acinetobacter junii CIP 64 5, a genome-scale metabolic model of Acinetobacter junii CIP 64 5, version 2.01. It holds 9 reactions and 12 genes.

reaction | equation | compartment | EC | gene rule | PMID
ACGS: N-acetylglutamate synthase | Acetyl-CoA + L-glutamate → N-acetyl-L-glutamate(2-) + CoA + H+ | cytosol | 2.3.1.1 | 1217664.3.3037_1.peg or 1217664.3.930_19_1.peg or 1217664.3.930_19_1.peg | -
ACODAr: Acetylornithine deacetylase, reversible | N(2)-acetyl-L-ornithine + H2O ⇌ Acetate + Ornithine | cytosol | 3.5.1.14, 3.5.1.16 | 1217664.3.1470_8.peg or 1217664.3.2732_14.peg or 1217664.3.653_10.peg | -
GLYAMDTRc: Glycine Amidinotransferase, Cytosolic | L-arginine + Glycine ⇌ guanidinoacetic acid + Ornithine | cytosol | 2.1.4.1 | F948_RS08730 or WP_004962779.1 | -
OCBT: ornithine carbamoyltransferase | Carbamoyl phosphate + Ornithine ⇌ L-citrulline + H+ + phosphate | cytosol | 2.1.3.3 | 1217664.3.1262_21.peg | -
ORNDC: Ornithine Decarboxylase | H+ + Ornithine → CO2 + Putrescine | cytosol | 4.1.1.17 | F948_RS03125 or WP_004959899.1 | -
SPMS: Spermidine Synthase | S-Adenosylmethioninamine + Putrescine → 5-Methylthioadenosine + H+ + Spermidine | cytosol | 2.5.1.16 | - | -
AGPR: N-acetyl-g-glutamyl-phosphate reductase | 2-acetamido-5-oxopentanoate + NADP+ + phosphate ⇌ N-acetyl-L-gamma-glutamyl phosphate(3-) + H+ + NADPH | cytosol | 1.2.1.38 | 1217664.3.694_5.peg | -
G5SADs: L-Glutamate 5-Semialdehyde Dehydratase (Spontaneous) | L-Glutamate 5-semialdehyde → 1-Pyrroline-5-carboxylate + H2O + H+ | cytosol | - | - | -
r0156: L-Glutamine:Pyruvate Aminotransferase | L-glutamine + Pyruvate → 2-oxoglutaramate + L-alanine | cytosol | 2.6.1.15 | WP_004964859.1 | -